A KEGG organism pathway
Organism: Bacillus infantis (Prokaryotes > Bacteria > Bacilli > Bacillus)
Genes are placed on KEGG's reference pathway by orthology. The organism may not use every step.

## Interactions and regulation (reference wiring, genes placed by orthology)
  N288_20355 [luxS] is linked to R-THMF (relation type not given).
  N288_23895 [spo0F] activates N288_17775 [spo0A] by phosphorylation.
  N288_18985 [spo0B] activates N288_17775 [spo0A] by phosphorylation.

## Genes
  N288_20355: S-ribosylhomocysteinase [K07173; EC 4.4.1.21]
  N288_10245: RNA-binding protein Hfq [K03666]
  N288_15630: anthranilate synthase subunit I [K01657; EC 4.1.3.27]
  N288_15625: anthranilate synthase subunit II [K01658; EC 4.1.3.27]
  N288_07135: ABC transporter permease [K01999]
  N288_07155: ABC transporter permease [K01997]
  N288_07160: branched-chain amino acid ABC transporter permease [K01998]
  N288_07145: amino acid ABC transporter ATP-binding protein [K01995]
  N288_07150: branched-chain amino acid ABC transporter ATP-binding protein [K01996]
  N288_07035: long-chain fatty acid--CoA ligase [K01897; EC 6.2.1.3]
  N288_19415: long-chain fatty acid--CoA ligase [K01897; EC 6.2.1.3]
  N288_07815: long-chain fatty acid--CoA ligase [K01897; EC 6.2.1.3]
  N288_15945: 5-amino-6-(5-phosphoribosylamino)uracil reductase [K11752; EC 3.5.4.26, 1.1.1.193]
  N288_15400: ABC transporter substrate-binding protein [K15580]
  N288_13420: ABC transporter substrate-binding protein [K15580]
  N288_07615: ABC transporter substrate-binding protein [K15580]
  N288_07620: peptide ABC transporter permease [K15581]
  N288_15420: peptide ABC transporter permease [K15581]
  N288_07625: diguanylate cyclase [K15582]
  N288_15415: diguanylate cyclase [K15582]
  N288_15410: peptide ABC transporter ATP-binding protein [K15583]
  N288_07630: peptide ABC transporter ATP-binding protein [K15583]
  N288_07635: peptide ABC transporter substrate-binding protein [K10823]
  N288_15405: peptide ABC transporter ATP-binding protein [K10823]
  N288_05705: peptide ABC transporter substrate-binding protein [K02035]
  N288_07585: peptide ABC transporter substrate-binding protein [K02035]
  N288_05710: peptide ABC transporter permease [K02033]
  N288_07590: peptide ABC transporter permease [K02033]
  N288_10435: peptide ABC transporter permease [K02033]
  N288_14875: peptide ABC transporter permease [K02033]
  N288_16795: ABC transporter permease [K02033]
  N288_16775: peptide ABC transporter permease [K02033]
  N288_05715: diguanylate cyclase [K02034]
  N288_07595: peptide ABC transporter permease [K02034]
  N288_14870: peptide ABC transporter permease [K02034]
  N288_10440: peptide ABC transporter permease [K02034]
  dppD (N288_05695): peptide ABC transporter ATP-binding protein [K02031]
  N288_07575: peptide ABC transporter ATP-binding protein [K02031]
  N288_05700: peptide ABC transporter substrate-binding protein [K02032]
  N288_07580: peptide ABC transporter substrate-binding protein [K02032]
  N288_07990: peptide ABC transporter ATP-binding protein [K02032]
  N288_12375: OxaA precursor [K03217]
  N288_26020: OxaA precursor [K03217]
  N288_07095: transcriptional regulator [K02250]
  N288_18860: preprotein translocase subunit SecD [K12257]
  N288_00670: preprotein translocase subunit SecE [K03073]
  N288_21575: preprotein translocase subunit SecG [K03075]
  secY (N288_00840): preprotein translocase subunit SecY [K03076]
  N288_18885: preprotein translocase subunit YajC [K03210]
  secA (N288_22155): preprotein translocase subunit SecA [K03070; EC 7.4.2.8]
  secA (N288_21930): preprotein translocase subunit SecA [K03070; EC 7.4.2.8]
  N288_09520: cell division protein FtsY [K03110]
  N288_09570: signal recognition particle protein Srp54 [K03106; EC 3.6.5.4]
  N288_22115: chemotaxis protein CheY [K07692]
  N288_23895: chemotaxis protein CheY [K02490]
  N288_18985: histidine kinase [K06375; EC 2.7.-.-]
  N288_17775: chemotaxis protein CheY [K07699]
  N288_22325: hypothetical protein [K20480]

Name of this pathway: Quorum sensing - Bacillus infantis
KEGG pathway bif02024
Class: Cellular Processes > Cellular community - prokaryotes
